Protoheme biosynthesis in Plectonema cf. radiosum LEGE 06105

Class: Porphyrin-containing compound metabolism. Proteins placed by automatic annotation (unreviewed entries).

Sub-pathway: protoheme from protoporphyrin-IX
Step 1 of 1: protoporphyrin ferrochelatase (EC 4.98.1.1); coproporphyrin ferrochelatase (EC 4.99.1.9). Genes: hemH (IQ247_04260, A0A8J7EXI5)
  heme b + 2 H(+) = protoporphyrin IX + Fe(2+) [RHEA:22584]
  Fe-coproporphyrin III + 2 H(+) = coproporphyrin III + Fe(2+) [RHEA:49572]

Not placed at a step:
Member: coproporphyrin ferrochelatase (EC 4.99.1.9). Genes: IQ247_28420 (A0A8J7JW66)
  Fe-coproporphyrin III + 2 H(+) = coproporphyrin III + Fe(2+) [RHEA:49572]
